Biosynthesis of unsaturated fatty acids - Caenibius tardaugens
KEGG pathway ntd01040
Organism: Caenibius tardaugens (Prokaryotes > Bacteria > Alphaproteobacteria > Caenibius)
Derived from the reference map by orthology, which does not show that the pathway is active here.
Class: Metabolism > Lipid metabolism

Reactions:
Palmitoyl-CoA => Hexadecanoic acid. Palmitoyl-CoA + H2O <=> CoA + Hexadecanoic acid (R01274, EC 3.1.2.20). Catalysed by acyl-CoA thioesterase II: EGO55_00840.
Stearoyl-CoA => Oleoyl-CoA. Stearoyl-CoA + 2 Ferrocytochrome b5 + Oxygen + 2 H+ <=> Oleoyl-CoA + 2 Ferricytochrome b5 + 2 H2O (R02222, EC 1.14.19.1). Catalysed by stearoyl-CoA desaturase (Delta-9 desaturase): EGO55_15880.
Palmitoyl-CoA => Palmitoleoyl-CoA. Palmitoyl-CoA + 2 Ferrocytochrome b5 + Oxygen + 2 H+ <=> Palmitoleoyl-CoA + 2 Ferricytochrome b5 + 2 H2O (R12173, EC 1.14.19.1). Catalysed by stearoyl-CoA desaturase (Delta-9 desaturase): EGO55_15880.
